One subsystem of Path2Models BMID000000141315, a genome-scale metabolic model of Trichomonas vaginalis G3: 8 reactions and 3 genes.
The model assigns no subsystems; reactions are grouped by the KEGG pathway of their KEGG reaction, so a group may be only a fragment of its pathway. Arrows are two-way because the pipeline did not curate directions.

1. L-Valine:pyruvate aminotransferase, EC 2.6.1.66
   3-methyl-2-oxobutanoate + L-alanine zwitterion ⇌ L-valine zwitterion + pyruvate  (intracellular)
   Genes: TVAG_139240

2. L-Valine:2-oxoglutarate aminotransferase, EC 2.6.1.42, 2.6.1.6
   3-methyl-2-oxobutanoate + L-glutamate ⇌ L-valine zwitterion + 2-oxoglutarate  (intracellular)
   Genes: TVAG_139240

3. L-Isoleucine:2-oxoglutarate aminotransferase, EC 2.6.1.42, 2.6.1.67
   2-oxoglutarate + L-isoleucine zwitterion ⇌ (S)-3-methyl-2-oxovalerate + L-glutamate  (intracellular)
   Genes: TVAG_139240

4. L-Isoleucine:NAD+ oxidoreductase(deaminating), EC 1.4.1.9
   H2O + L-isoleucine zwitterion + NAD(+) ⇌ H(+) + NADH(2-) + NH4(+) + (S)-3-methyl-2-oxovalerate  (intracellular)
   Genes: TVAG_139240

5. L-leucine:NAD+ oxidoreductase (deaminating), EC 1.4.1.9
   H(+) + NADH(2-) + NH4(+) + 4-methyl-2-oxopentanoate ⇌ L-leucine zwitterion + H2O + NAD(+)  (intracellular)
   Genes: TVAG_139240

6. L-Leucine:2-oxoglutarate aminotransferase, EC 2.6.1.42, 2.6.1.6, 2.6.1.67
   4-methyl-2-oxopentanoate + L-glutamate ⇌ L-leucine zwitterion + 2-oxoglutarate  (intracellular)
   Genes: TVAG_139240

7. L-Valine:NAD+ oxidoreductase(deaminating), EC 1.4.1.23, 1.4.1.9
   H(+) + NADH(2-) + NH4(+) + 3-methyl-2-oxobutanoate ⇌ L-valine zwitterion + H2O + NAD(+)  (intracellular)
   Genes: TVAG_139240

8. L-threonine ammonia-lyase (2-oxobutanoate-forming), EC 4.3.1.19
   NH4(+) + 2-oxobutanoate ⇌ L-threonine zwitterion  (intracellular)
   Genes: TVAG_090490 or TVAG_362020

Subsystem: Valine, leucine and isoleucine biosynthesis